Multi-process regulation > retrograde signalling > chloroplast-to-nucleus signalling factor (GUN)
Spirodela polyrhiza, MapMan bin assignment (MapMan store resource 545)

Identifier: 27.15.1
Parent bin: Multi-process regulation > retrograde signalling

Genes assigned to this bin (1):
- spipo3g0069700
